# Glutathione metabolism - Caldicellulosiruptor saccharolyticus
KEGG pathway csc00480
Organism: Caldicellulosiruptor saccharolyticus (Prokaryotes > Bacteria > other Bacillota > Caldicellulosiruptor)
Projected from a reference pathway through KEGG orthologs, so not all of it need apply to this organism.
Class: Metabolism > Metabolism of other amino acids

Reactions:
  Putrescine => Spermidine. S-Adenosylmethioninamine + Putrescine <=> 5'-Methylthioadenosine + Spermidine (R01920, EC 2.5.1.16). Catalysed by spermidine synthase: Csac_1879.
  Cadaverine => Aminopropylcadaverine. S-Adenosylmethioninamine + Cadaverine <=> 5'-Methylthioadenosine + Aminopropylcadaverine (R08359, EC 2.5.1.16). Catalysed by spermidine synthase: Csac_1879.
